IMP biosynthesis via de novo pathway in Roseivirga pacifica

Class: Purine metabolism. Proteins placed by automatic annotation (unreviewed entries).

Sub-pathway: IMP from 5-formamido-1-(5-phospho-D-ribosyl)imidazole-4-carboxamide
Step 1 of 1: IMP cyclohydrolase (EC 3.5.4.10); phosphoribosylaminoimidazolecarboxamide formyltransferase (EC 2.1.2.3). Genes: purH (SAMN05216290_0926, A0A1I0N4K7)
  IMP + H2O = 5-formamido-1-(5-phospho-D-ribosyl)imidazole-4-carboxamide [RHEA:18445]
  (6R)-10-formyltetrahydrofolate + 5-amino-1-(5-phospho-beta-D-ribosyl)imidazole-4-carboxamide = 5-formamido-1-(5-phospho-D-ribosyl)imidazole-4-carboxamide + (6S)-5,6,7,8-tetrahydrofolate [RHEA:22192]

Sub-pathway: N(1)-(5-phospho-D-ribosyl)glycinamide from 5-phospho-alpha-D-ribose 1-diphosphate
Step 2 of 2: phosphoribosylamine--glycine ligase (EC 6.3.4.13). Genes: purD (SAMN05216290_0189, A0A1I0MBY9)
  5-phospho-beta-D-ribosylamine + glycine + ATP = N(1)-(5-phospho-beta-D-ribosyl)glycinamide + ADP + phosphate + H(+) [RHEA:17453]

Sub-pathway: N(2)-formyl-N(1)-(5-phospho-D-ribosyl)glycinamide from N(1)-(5-phospho-D-ribosyl)glycinamide (10-formyl THF route)
Step 1 of 1: phosphoribosylglycinamide formyltransferase 1 (EC 2.1.2.2). Genes: purN (SAMN05216290_0928, A0A1I0N4K6)
  N(1)-(5-phospho-beta-D-ribosyl)glycinamide + (6R)-10-formyltetrahydrofolate = N(2)-formyl-N(1)-(5-phospho-beta-D-ribosyl)glycinamide + (6S)-5,6,7,8-tetrahydrofolate + H(+) [RHEA:15053]

Sub-pathway: 5-amino-1-(5-phospho-D-ribosyl)imidazole from N(2)-formyl-N(1)-(5-phospho-D-ribosyl)glycinamide
Step 1 of 2: phosphoribosylformylglycinamidine synthase (EC 6.3.5.3). Genes: purL (SAMN05216290_4001, A0A1I0RRE8)
  N(2)-formyl-N(1)-(5-phospho-beta-D-ribosyl)glycinamide + L-glutamine + ATP + H2O = 2-formamido-N(1)-(5-O-phospho-beta-D-ribosyl)acetamidine + L-glutamate + ADP + phosphate + H(+) [RHEA:17129]
Step 2 of 2: phosphoribosylformylglycinamidine cyclo-ligase (EC 6.3.3.1). Genes: SAMN05216290_0870 (A0A1I0N1W3)
  2-formamido-N(1)-(5-O-phospho-beta-D-ribosyl)acetamidine + ATP = 5-amino-1-(5-phospho-beta-D-ribosyl)imidazole + ADP + phosphate + H(+) [RHEA:23032]

Sub-pathway: 5-amino-1-(5-phospho-D-ribosyl)imidazole-4-carboxylate from 5-amino-1-(5-phospho-D-ribosyl)imidazole (N5-CAIR route)
Step 1 of 2: 5-(carboxyamino)imidazole ribonucleotide synthase (EC 6.3.4.18). Genes: purK (SAMN05216290_0426, A0A1I0MIB5)
  5-amino-1-(5-phospho-beta-D-ribosyl)imidazole + hydrogencarbonate + ATP = 5-carboxyamino-1-(5-phospho-D-ribosyl)imidazole + ADP + phosphate + 2 H(+) [RHEA:19317]
Step 2 of 2: 5-(carboxyamino)imidazole ribonucleotide mutase (EC 5.4.99.18). Genes: purE (SAMN05216290_0425, A0A1I0MJR5)
  5-carboxyamino-1-(5-phospho-D-ribosyl)imidazole + H(+) = 5-amino-1-(5-phospho-D-ribosyl)imidazole-4-carboxylate [RHEA:13193]

Sub-pathway: 5-amino-1-(5-phospho-D-ribosyl)imidazole-4-carboxamide from 5-amino-1-(5-phospho-D-ribosyl)imidazole-4-carboxylate
Step 1 of 2: phosphoribosylaminoimidazolesuccinocarboxamide synthase (EC 6.3.2.6). Genes: purC (SAMN05216290_3450, A0A1I0RF02)
  5-amino-1-(5-phospho-D-ribosyl)imidazole-4-carboxylate + L-aspartate + ATP = (2S)-2-[5-amino-1-(5-phospho-beta-D-ribosyl)imidazole-4-carboxamido]succinate + ADP + phosphate + 2 H(+) [RHEA:22628]
Step 2 of 2: adenylosuccinate lyase (EC 4.3.2.2). Genes: SAMN05216290_3954 (A0A1I0RPP1)
  N(6)-(1,2-dicarboxyethyl)-AMP = fumarate + AMP [RHEA:16853]
  (2S)-2-[5-amino-1-(5-phospho-beta-D-ribosyl)imidazole-4-carboxamido]succinate = 5-amino-1-(5-phospho-beta-D-ribosyl)imidazole-4-carboxamide + fumarate [RHEA:23920]
